# Sphingolipid metabolism - Treponema denticola
KEGG pathway tde00600
Organism: Treponema denticola (Prokaryotes > Bacteria > Spirochaetota > Treponema)
Genes are placed on KEGG's reference pathway by orthology. The organism may not use every step.
Class: Metabolism > Lipid metabolism

## Reactions
  Digalactosylceramide => Galactosylceramide. Digalactosylceramide + H2O <=> Galactosylceramide + D-Galactose (R04019, EC 3.2.1.22). Catalysed by alpha-galactosidase: TDE_1453.
  GM4 => Galactosylceramide. Galactosylceramide + N-Acetylneuraminate <=> GM4 + H2O (R04018, EC 3.2.1.18). Catalysed by sialidase-1: TDE_0471.
  alpha-D-Galactosyl-(1->4)-beta-D-galactosyl-(1->4)-beta-D-glucosyl-(1<->1)-ceramide => Lactosylceramide. alpha-D-Galactosyl-(1->4)-beta-D-galactosyl-(1->4)-beta-D-glucosyl-(1<->1)-ceramide + H2O <=> D-Galactose + Lactosylceramide (R03618, EC 3.2.1.22). Catalysed by alpha-galactosidase: TDE_1453.
  GM3 => Lactosylceramide. Lactosylceramide + N-Acetylneuraminate <=> GM3 + H2O (R03491, EC 3.2.1.18). Catalysed by sialidase-1: TDE_0471.
